# Protein homeostasis > ubiquitin-proteasome system > membrane-associated protein degradation > ER-associated protein degradation (ERAD) > substrate processing > deglycosylating peptide:N-glycanase (PNG1)

Organism: Lupinus albus
Source: MapMan bin assignment (PLAZA 5.0)

Genes assigned to this bin (1):
- Lalb_Chr15g0076821

Identifier: 19.2.4.2.3.4
Parent bin: Protein homeostasis > ubiquitin-proteasome system > membrane-associated protein degradation > ER-associated protein degradation (ERAD) > substrate processing
